Lacto-N-neotetraose biosynthesis in Thauera aminoaromatica

Class: Glycan metabolism. Proteins placed by automatic annotation (unreviewed entries).

Other members. Genes: Tmz1t_3775 (C4KCH5)
